Protein modification > phosphorylation > TKL protein kinase superfamily > RLCK-IX receptor-like protein kinase families > receptor-like protein kinase (RLCK-IXb)
Medicago truncatula, MapMan bin assignment (PLAZA 5.0)

Identifier: 18.4.1.39.2
Parent bin: Protein modification > phosphorylation > TKL protein kinase superfamily > RLCK-IX receptor-like protein kinase families

Genes assigned to this bin (20):
Medtr1g009310 Medtr1g015050 Medtr1g100820 Medtr2g096850 Medtr2g099530 Medtr2g105930 Medtr3g008270 Medtr3g008280 Medtr3g104660 Medtr3g109080 Medtr3g109100 Medtr3g109110 Medtr4g125930 Medtr6g093030 Medtr7g077780 Medtr8g018830 Medtr8g030690 Medtr8g068530 Medtr8g101300 Medtr8g101320
